# Sulfur metabolism - Roseburia sp. 499
KEGG pathway roq00920
Organism: Roseburia sp. 499 (Prokaryotes > Bacteria > Clostridia > Roseburia)
Derived from the reference map by orthology, which does not show that the pathway is active here.
Only part of this genome's gene assignments is listed here.
Class: Metabolism > Energy metabolism

[Reactions]
  Sulfate <=> Adenylyl sulfate. ATP + Sulfate <=> Diphosphate + Adenylyl sulfate (R00529, EC 2.7.7.4). Catalysed by sulfate adenylyltransferase subunit 2: cysD (BIV20_11255).
